# O-Antigen nucleotide sugar biosynthesis - Salvelinus fontinalis (brook trout)
KEGG pathway sfon00541
Organism: Salvelinus fontinalis (brook trout) (Eukaryotes > Animals > Fishes > other Teleostei)
Genes are placed on KEGG's reference pathway by orthology. The organism may not use every step.
Class: Metabolism > Glycan biosynthesis and metabolism

CMP-Neu5Ac/Neu5Gc biosynthesis, animals, UDP-GlcNAc => CMP-Neu5Ac => CMP-Neu5Gc (module M00955, complete in this genome):
1. UDP-N-acetyl-alpha-D-glucosamine => N-Acetyl-D-mannosamine. UDP-N-acetyl-alpha-D-glucosamine + H2O <=> N-Acetyl-D-mannosamine + UDP (R00414, EC 3.2.1.183). Catalysed by bifunctional UDP-N-acetylglucosamine 2-epimerase / N-acetylmannosamine kinase: 129841013, gne (129841616).
2. N-Acetyl-D-mannosamine => N-Acetyl-D-mannosamine 6-phosphate. ATP + N-Acetyl-D-mannosamine <=> ADP + N-Acetyl-D-mannosamine 6-phosphate (R02705, EC 2.7.1.60). Catalysed by bifunctional UDP-N-acetylglucosamine 2-epimerase / N-acetylmannosamine kinase: 129841013, gne.
3. N-Acetyl-D-mannosamine 6-phosphate <=> N-Acetylneuraminate 9-phosphate. N-Acetylneuraminate 9-phosphate + Orthophosphate <=> N-Acetyl-D-mannosamine 6-phosphate + Phosphoenolpyruvate + H2O (R04435, EC 2.5.1.56, 2.5.1.57). Catalysed by sialic acid synthase: 129840954, 129841014, 129841015.
4. N-Acetylneuraminate 9-phosphate => N-Acetylneuraminate. N-Acetylneuraminate 9-phosphate + H2O <=> N-Acetylneuraminate + Orthophosphate (R01805, EC 3.1.3.29). Catalysed by N-acylneuraminate-9-phosphatase: nanp (129853323).
5. N-Acetylneuraminate <=> CMP-N-acetylneuraminate. CTP + N-Acetylneuraminate <=> Diphosphate + CMP-N-acetylneuraminate (R01117, EC 2.7.7.43). Catalysed by N-acylneuraminate/3-deoxy-D-glycero-D-galacto-nononate cytidylyltransferase: 129838256, 129838257, 129838463, 129838464, 129840953, 129841283.
6. CMP-N-acetylneuraminate => CMP-N-glycoloylneuraminate. CMP-N-acetylneuraminate + 2 Ferrocytochrome b5 + Oxygen + 2 H+ <=> CMP-N-glycoloylneuraminate + 2 Ferricytochrome b5 + H2O (R01115, EC 1.14.18.2). Catalysed by CMP-N-acetylneuraminate monooxygenase: 129848969.

GDP-L-Fuc biosynthesis, GDP-Man => GDP-L-Fuc (module M01016, complete in this genome):
1. GDP-mannose => GDP-4-dehydro-6-deoxy-D-mannose. GDP-mannose <=> GDP-4-dehydro-6-deoxy-D-mannose + H2O (R00888, EC 4.2.1.47). Catalysed by GDPmannose 4,6-dehydratase: gmds (129869543).
2. GDP-4-dehydro-6-deoxy-D-mannose => GDP-L-fucose. GDP-L-fucose + NADP+ <=> GDP-4-dehydro-6-deoxy-D-mannose + NADPH + H+ (R05692, EC 1.1.1.271). Catalysed by GDP-L-fucose synthase: 129843018, 129843019, 129855473, 129862056, 129869549.

Further reactions:
UDP-glucose => UDP-glucuronate. UDP-glucose + H2O + 2 NAD+ <=> UDP-glucuronate + 2 NADH + 2 H+ (R00286, EC 1.1.1.22). Catalysed by UDPglucose 6-dehydrogenase: 129843295, 129863368, 129869035.
dTDP-glucose => dTDP-4-oxo-6-deoxy-D-glucose. dTDP-glucose <=> dTDP-4-oxo-6-deoxy-D-glucose + H2O (R06513, EC 4.2.1.46). Catalysed by dTDP-glucose 4,6-dehydratase: 129840628, 129859842.
D-Mannose 6-phosphate => 3-Deoxy-D-glycero-D-galacto-non-2-ulopyranosonate 9-phosphate. Phosphoenolpyruvate + D-Mannose 6-phosphate + H2O <=> 3-Deoxy-D-glycero-D-galacto-non-2-ulopyranosonate 9-phosphate + Orthophosphate (R11439, EC 2.5.1.132). Catalysed by sialic acid synthase: 129840954, 129841014, 129841015.
3-Deoxy-D-glycero-D-galacto-non-2-ulopyranosonate => CMP-3-deoxy-D-glycero-D-galacto-non-2-ulopyranosonate. CTP + 3-Deoxy-D-glycero-D-galacto-non-2-ulopyranosonate <=> Diphosphate + CMP-3-deoxy-D-glycero-D-galacto-non-2-ulopyranosonate (R11441, EC 2.7.7.92). Catalysed by N-acylneuraminate/3-deoxy-D-glycero-D-galacto-nononate cytidylyltransferase: 129838256, 129838257, 129838463, 129838464, 129840953, 129841283.
D-Mannose 1-phosphate <=> GDP-mannose. GTP + D-Mannose 1-phosphate <=> Diphosphate + GDP-mannose (R00885, EC 2.7.7.13). Catalysed by mannose-1-phosphate guanylyltransferase: gmppb (129815779), 129816359, gmppaa (129821352).
Ferrocytochrome b5 + N-Acetylneuraminate => Ferricytochrome b5 + N-Glycoloyl-neuraminate. N-Acetylneuraminate + 2 Ferrocytochrome b5 + Oxygen + 2 H+ <=> N-Glycoloyl-neuraminate + 2 Ferricytochrome b5 + H2O (R01803, EC 1.14.18.2). Catalysed by CMP-N-acetylneuraminate monooxygenase: 129848969.
N-Glycoloyl-neuraminate <=> CMP-N-glycoloylneuraminate. CTP + N-Glycoloyl-neuraminate <=> Diphosphate + CMP-N-glycoloylneuraminate (R04215, EC 2.7.7.43). Catalysed by N-acylneuraminate/3-deoxy-D-glycero-D-galacto-nononate cytidylyltransferase: 129838256, 129838257, 129838463, 129838464, 129840953, 129841283.
Ferricytochrome b5 => Ferrocytochrome b5. NADH + 2 Ferricytochrome b5 <=> NAD+ + 2 Ferrocytochrome b5 + H+ (R00100, EC 1.6.2.2). Catalysed by cytochrome-b5 reductase: 129815374, 129837338, 129838881, 129845774, 129857331, 129865050, 129866772.
N-Acetylneuraminate => N-Acetyl-D-mannosamine. N-Acetylneuraminate <=> N-Acetyl-D-mannosamine + Pyruvate (R01811, EC 4.1.3.3). Catalysed by N-acetylneuraminate lyase: npl (129810706).
D-Glucose 1-phosphate <=> UDP-glucose. UTP + D-Glucose 1-phosphate <=> Diphosphate + UDP-glucose (R00289, EC 2.7.7.9). Catalysed by UTP--glucose-1-phosphate uridylyltransferase: 129838540, 129839454, 129864879.
N-Acetyl-alpha-D-glucosamine 1-phosphate => UDP-N-acetyl-alpha-D-glucosamine. UTP + N-Acetyl-alpha-D-glucosamine 1-phosphate <=> Diphosphate + UDP-N-acetyl-alpha-D-glucosamine (R00416, EC 2.7.7.23). Catalysed by UDP-N-acetylglucosamine/UDP-N-acetylgalactosamine diphosphorylase: uap1l1 (129818910), 129855420, 129869607.

Modules complete in this genome:
CMP-Neu5Ac/Neu5Gc biosynthesis, animals, UDP-GlcNAc => CMP-Neu5Ac => CMP-Neu5Gc (M00955)
GDP-L-Fuc biosynthesis, GDP-Man => GDP-L-Fuc (M01016)
